EMBL GEMs Salimicrobium jeotgali MJ3: Amino acids and related molecules
Organism: Salimicrobium jeotgali MJ3
19 reactions and 16 genes.
The model file names no subsystems; reactions are grouped by the subsystem or pathway that their identifiers have in BiGG, VMH, KEGG or MetaCyc, so a group may be only a fragment of its pathway.

1. Tetrahydrodipicolinate acetyltransferase, EC 2.3.1.-, 2.3.1.89
   Acetyl-CoA + H2O + 2,3,4,5-Tetrahydrodipicolinate => CoA + N Acetyl L 2 amino 6 oxopimelate  (cytosol)
   Genes: WP_008589630.1

2. Acetyl L L diaminopimelate aminotransferase
   L-Glutamate + N Acetyl L 2 amino 6 oxopimelate => 2-Oxoglutarate + N6 Acetyl LL 2 6 diaminopimelate  (cytosol)
   Genes: WP_008589618.1

3. N6 acetyl LL 2 6 diaminoheptanedioate amidohydrolase
   H2O + N6 Acetyl LL 2 6 diaminopimelate <=> LL-2,6-Diaminoheptanedioate + Acetate  (cytosol)
   Genes: WP_008589632.1

4. Ornithine transaminase, EC 2.6.1.13
   2-Oxoglutarate + L Ornithine => L-Glutamate + L-Glutamate 5-semialdehyde  (cytosol)
   Genes: WP_008590132.1

5. Histidinol phosphate transaminase, EC 2.6.1.9
   L-Glutamate + 3-(Imidazol-4-yl)-2-oxopropyl phosphate => 2-Oxoglutarate + H+ + L-Histidinol phosphate  (cytosol)
   Genes: WP_008587101.1 or WP_008587508.1

6. Ornithine transacetylase, EC 2.3.1.35
   N2-Acetyl-L-ornithine + L-Glutamate <=> N-Acetyl-L-glutamate + L Ornithine  (cytosol)
   Genes: WP_008592242.1

7. Ornithine carbamoyltransferase, EC 2.1.3.3
   Carbamoyl phosphate + L Ornithine <=> L-Citrulline + H+ + Phosphate  (cytosol)
   Genes: WP_008589246.1

8. Arginase, EC 3.5.3.1
   L-Arginine + H2O => Urea + L Ornithine  (cytosol)
   Genes: WP_008591103.1

9. Dihydroxy acid dehydratase  2 3 dihydroxy 3 methylpentanoate
   (R)-2,3-Dihydroxy-3-methylpentanoate => H2O + R 2 Oxo 3 methylpentanoate  (cytosol)

10. Isoleucine dehydrogenase, EC 1.4.1.20, 1.4.1.9
   H2O + L-Isoleucine + NAD+ <=> H+ + NADH + Ammonium + R 2 Oxo 3 methylpentanoate  (cytosol)
   Genes: WP_008591251.1

11. Imidazole glycerol 3 phosphate synthase, EC 2.4.2.-, 4.1.3.-, 4.3.2.
   L-Glutamine + 5-[(5-phospho-1-deoxyribulos-1-ylamino)methylideneamino]-1-(5-phosphoribosyl)imidazole-4-carboxamide => 5-Amino-1-(5-Phospho-D-ribosyl)imidazole-4-carboxamide + D-erythro-1-(Imidazol-4-yl)glycerol 3-phosphate + L-Glutamate + 2 H+  (cytosol)
   Genes: WP_008587105.1

12. Imidazoleglycerol phosphate dehydratase, EC 4.2.1.19
   D-erythro-1-(Imidazol-4-yl)glycerol 3-phosphate + H+ => H2O + 3-(Imidazol-4-yl)-2-oxopropyl phosphate  (cytosol)
   Genes: WP_008587099.1

13. Methylmalonate semialdehyde dehydrogenase  acylating
   CoA + NAD+ + S Methylmalonate semialdehyde => CO2 + NADH + Propanoyl-CoA  (cytosol)

14. Phosphoribosyl AMP cyclohydrolase, EC 3.5.4.19
   H+ + H2O + 1-(5-Phosphoribosyl)-AMP => 1-(5-Phosphoribosyl)-5-[(5-phosphoribosylamino)methylideneamino]imidazole-4-carboxamide  (cytosol)
   Genes: WP_008587107.1

15. 5 deoxyribos 5 ylhomocysteinase, EC 4.4.1.21
   H2O + S-Ribosyl-L-homocysteine => L-Homocysteine + D-Ribose  (cytosol)

16. O succinylhomoserine lyase  methanethiol, EC 4.2.99.9
   O-Succinyl-L-homoserine + Methanethiol => H+ + L-Methionine + Succinate  (cytosol)
   Genes: WP_008590184.1

17. L methionine S oxide reductase  H2O2
   Hydrogen peroxide + L-Methionine => H2O + L Methionine S oxide  (cytosol)
   Genes: WP_040609063.1

18. L methionine S oxide reductase  trdrd, EC 1.8.4.13, 1.8.4.14
   Reduced thioredoxin + L Methionine S oxide => H2O + L-Methionine + Oxidized thioredoxin  (cytosol)
   Genes: WP_040609063.1

19. Tryptophanase  L cysteine, EC 4.4.1.1, 4.4.1.28, 4.4.1.8
   L-Cysteine + H2O => H+ + Hydrogen sulfide + Ammonium + Pyruvate  (cytosol)
   Genes: WP_008590970.1